Gut microbiome atlas model msp_1637: Riboflavin metabolism
Organism: unclassified Ruminococcaceae (metagenomic species pangenome msp_1637)
3 reactions.
The model file names no subsystems; reactions are grouped by the subsystem or pathway that their identifiers have in BiGG, VMH, KEGG or MetaCyc, so a group may be only a fragment of its pathway.

reaction | equation | compartment | EC | gene rule | PMID
rxn00392: ATP:riboflavin 5'-phosphotransferase | ATP + Riboflavin => ADP + FMN | cytosol | 2.7.1.26 | - | -
rxn00122: ATP:FMN adenylyltransferase | ATP + FMN => PPi + FAD | cytosol | 2.7.7.2 | - | -
rxn05039: pyrimidine phosphatase | H2O + 5-Amino-6--5-phosphoribitylaminouracil => Phosphate + H+ + 4--1-D-Ribitylamino-5-aminouracil | cytosol | 3.1.3.- | - | -